Organism: Candidatus Fervidibacter sacchari PD1, genome GCF_030520105.1 (Other_Bacteria); 22 of 26 orthologous groups of one pathway present.

- AlaS, Alanyl-tRNA synthetase (COG0013; EC 6.1.1.7): Q2T83_RS02740 (WP_259097111.1, 881 aa)
- ArgS, Arginyl-tRNA synthetase (COG0018; EC 6.1.1.19): Q2T83_RS08170 (WP_259101215.1, 563 aa)
- AspS, Aspartyl-tRNA synthetase (COG0173; EC 6.1.1.12): Q2T83_RS01380 (WP_259102049.1, 630 aa)
- CysS, Cysteinyl-tRNA synthetase (COG0215; EC 6.1.1.16): Q2T83_RS04070 (WP_259096564.1, 489 aa)
- GatA, Asp-tRNAAsn/Glu-tRNAGln amidotransferase A subunit or related amidase (COG0154; EC 6.3.5.7): Q2T83_RS02555 (WP_259097365.1, 485 aa)
- GatB, Asp-tRNAAsn/Glu-tRNAGln amidotransferase B subunit (COG0064): Q2T83_RS10055 (WP_259099266.1, 487 aa)
- GatC, Asp-tRNAAsn/Glu-tRNAGln amidotransferase C subunit (COG0721): Q2T83_RS08450 (WP_259101046.1, 97 aa)
- GlyS, Glycyl-tRNA synthetase beta subunit (COG0751; EC 6.1.1.14): Q2T83_RS09270 (WP_259100016.1, 700 aa)
- GlyQ, Glycyl-tRNA synthetase alpha subunit (COG0752; EC 6.1.1.14): Q2T83_RS12215 (WP_259095715.1, 297 aa)
- HisS, Histidyl-tRNA synthetase (COG0124; EC 6.1.1.21): Q2T83_RS08575 (WP_259100973.1, 434 aa)
- IleS, Isoleucyl-tRNA synthetase (COG0060; EC 6.1.1.5): Q2T83_RS13250 (WP_259096116.1, 950 aa)
- LeuS, Leucyl-tRNA synthetase (COG0495; EC 6.1.1.4): Q2T83_RS09395 (WP_259099810.1, 874 aa)
- LysU, Lysyl-tRNA synthetase (class II) (COG1190; EC 6.1.1.6): Q2T83_RS14705 (WP_259092197.1, 488 aa)
- MetG, Methionyl-tRNA synthetase (COG0143; EC 6.1.1.10): Q2T83_RS00750 (WP_259100549.1, 598 aa)
- PheS, Phenylalanyl-tRNA synthetase alpha subunit (COG0016; EC 6.1.1.20): Q2T83_RS10735 (WP_259098624.1, 351 aa)
- PheT, Phenylalanyl-tRNA synthetase beta subunit (COG0072; EC 6.1.1.20): Q2T83_RS15420 (WP_259092598.1, 687 aa)
- ProS, Prolyl-tRNA synthetase (COG0442; EC 6.1.1.15): Q2T83_RS08570 (WP_259101274.1, 578 aa)
- SerS, Seryl-tRNA synthetase (COG0172; EC 6.1.1.11): Q2T83_RS16325 (WP_259093374.1, 426 aa)
- TrpS, Tryptophanyl-tRNA synthetase (COG0180; EC 6.1.1.2): Q2T83_RS12950 (WP_259095986.1, 337 aa)
- TyrS, Tyrosyl-tRNA synthetase (COG0162; EC 6.1.1.1): Q2T83_RS10505 (WP_018196044.1, 399 aa)
- ThrS, Threonyl-tRNA synthetase (COG0441; EC 6.1.1.3): Q2T83_RS12680 (WP_259095879.1, 642 aa)
- ValS, Valyl-tRNA synthetase (COG0525; EC 6.1.1.9): Q2T83_RS10720 (WP_259098654.1, 927 aa)
Not found in this genome: AsnS (COG0017), GRS1 (COG0423), LysS (COG1384), SepRS (COG2024)

Pathway or system: Aminoacyl-tRNA synthetases.
